Circadian rhythm - fly - Odocoileus virginianus (white-tailed deer)
KEGG pathway ovr04711
Organism: Odocoileus virginianus (white-tailed deer) (Eukaryotes > Animals > Mammals > Artiodactyla)
The steps and any description are KEGG's general ones. This genome's genes are matched to them by orthology.
Class: Organismal Systems > Environmental adaptation

Interactions and regulation (reference wiring, genes placed by orthology)
- CSNK1E phosphorylates PER2.
- PER2 activates the complex of CSNK1E + PER2.
- The complex of CSNK1E + PER2 changes state to the complex of CSNK1E + PER2.
- The complex of CSNK1E + PER2 changes state to the complex of CSNK1E + PER2.
- The complex of CSNK1E + PER2 inhibits the complex of BMAL1 + CLOCK.
- The complex of BMAL1 + CLOCK induces expression of PER2 and HLF.
- HLF induces expression of CLOCK and BMAL1.
- The complex of LSM12 + ATXN2/ATXN2L indirectly activates PER2.

Genes
- CLOCK (110136455): circadian locomoter output cycles kaput protein [K02223; EC 2.3.1.48]
- BMAL1 (110124493): aryl hydrocarbon receptor nuclear translocator-like protein 1 [K02296]
- PER2 (110126669): period circadian protein 2 [K02633]
- GSK3B (110142510): glycogen synthase kinase 3 beta [K03083; EC 2.7.11.26]
- CSNK1E (110138977): casein kinase 1, epsilon [K08960; EC 2.7.11.1]
- HLF (110147199): hepatic leukemia factor [K09057]
- ATXN2 (110139551): ataxin-2 [K23625]
- ATXN2L (110147821): ataxin-2 [K23625]
- LSM12 (110134256): protein LSM12 [K23643]
